Organism: Mycosarcoma maydis. Proteins placed by automatic annotation (unreviewed entries).

Sub-pathway: phosphatidylglycerol from CDP-diacylglycerol
Step 1 of 2: CDP-diacylglycerol--glycerol-3-phosphate 1-phosphatidyltransferase (EC 2.7.8.5). Genes: UMAG_01120 (A0A0D1E9Z8)
  a CDP-1,2-diacyl-sn-glycerol + sn-glycerol 3-phosphate = a 1,2-diacyl-sn-glycero-3-phospho-(1'-sn-glycero-3'-phosphate) + CMP + H(+) [RHEA:12593]

Pathway: phosphatidylglycerol biosynthesis (phospholipid metabolism) in Mycosarcoma maydis.
